A KEGG organism pathway
Organism: Cystobacter fuscus (Prokaryotes > Bacteria > Myxococcota > Cystobacter)
Projected from a reference pathway through KEGG orthologs, so not all of it need apply to this organism.

## Genes
CYFUS_004206: preprotein translocase subunit SecY [K03076]
CYFUS_006293: preprotein translocase subunit SecE [K03073]
CYFUS_003367: preprotein translocase subunit SecG [K03075]
CYFUS_006124: preprotein translocase subunit SecD [K03072]
CYFUS_006123: protein-export membrane protein SecF [K03074]
CYFUS_006125: preprotein translocase subunit YajC [K03210]
CYFUS_009913: protein translocase component YidC [K03217]
CYFUS_007129: preprotein translocase subunit SecA [K03070; EC 7.4.2.8]
CYFUS_006624: signal recognition particle protein [K03106; EC 3.6.5.4]
CYFUS_007979: signal recognition particle-docking protein FtsY [K03110]
CYFUS_003937: arsenic ABC transporter ATPase [K01551; EC 7.3.2.7, 7.3.-.-]
CYFUS_005946: arsenic-transporting ATPase [K01551; EC 7.3.2.7, 7.3.-.-]
CYFUS_006542: protein translocase TatA [K03116]
CYFUS_008068: hypothetical protein [K03116]
CYFUS_008224: hypothetical protein [K03117]
CYFUS_008223: preprotein translocase subunit TatC [K03118]
CYFUS_001630: signal peptidase I [K03100; EC 3.4.21.89]
CYFUS_004503: signal peptidase I [K03100; EC 3.4.21.89]
CYFUS_009018: hypothetical protein [K03100; EC 3.4.21.89]
CYFUS_000667: lipoprotein signal peptidase [K03101; EC 3.4.23.36]
CYFUS_000668: lipoprotein signal peptidase [K03101; EC 3.4.23.36]

Name of this pathway: Protein export - Cystobacter fuscus
KEGG pathway cfus03060
Class: Genetic Information Processing > Folding, sorting and degradation

The protein export is the active transport of proteins from the cytoplasm to the exterior of the cell, or to the periplasmic compartment in Gram-negative bacteria. The sec dependent pathway is the general protein export system that transports newly synthesized proteins into or across the cell membrane. The translocation channel is formed from a conserved trimeric membrane protein complex, called the Sec61/SecY complex. The twin-arginine translocation (Tat) pathway is another protein transport system that transports folded proteins in bacteria, archaea, and chloroplasts. Many Tat systems comprise three functionally different membrane proteins, TatA, TatB, and TatC, but TatA and TatE seem to have overlapping functions, with TatA having by far the more important role.
